UMP biosynthesis via de novo pathway in Pseudocercospora musae

Class: Pyrimidine metabolism. Proteins placed by automatic annotation (unreviewed entries).

Sub-pathway: (S)-dihydroorotate from bicarbonate
Step 2 of 3: aspartate carbamoyltransferase (EC 2.1.3.2); carbamoyl-phosphate synthase (glutamine-hydrolyzing) (EC 6.3.5.5); carbamoyl-phosphate synthase (ammonia) (EC 6.3.4.16); glutaminase (EC 3.5.1.2). Genes: AC579_848 (A0A139HU79)
  carbamoyl phosphate + L-aspartate = N-carbamoyl-L-aspartate + phosphate + H(+) [RHEA:20013]
  hydrogencarbonate + L-glutamine + 2 ATP + H2O = carbamoyl phosphate + L-glutamate + 2 ADP + phosphate + 2 H(+) [RHEA:18633]
  hydrogencarbonate + NH4(+) + 2 ATP = carbamoyl phosphate + 2 ADP + phosphate + 2 H(+) [RHEA:18029]
  L-glutamine + H2O = L-glutamate + NH4(+) [RHEA:15889]

Sub-pathway: orotate from (S)-dihydroorotate (quinone route)
Step 1 of 1: dihydroorotate dehydrogenase (quinone) (EC 1.3.5.2). Genes: AC579_1413 (A0A139GTE5)
  (S)-dihydroorotate + a quinone = orotate + a quinol [RHEA:30187]

Sub-pathway: UMP from orotate
Step 1 of 2: orotate phosphoribosyltransferase (EC 2.4.2.10). Genes: AC579_3322 (A0A139H2P8)
  orotidine 5'-phosphate + diphosphate = orotate + 5-phospho-alpha-D-ribose 1-diphosphate [RHEA:10380]

Not placed at a step:
Other members. Genes: AC579_3070 (A0A139IJI6), AC579_2234 (A0A139IUW8)
